Organism: Solanum tuberosum
Source: MapMan bin assignment (Mercator4 v7, UniTato)

Regulatory protein *(SHOU4) (3):
Soltu.DM.03G037740, Soltu.DM.12G020550, Soltu.DM.12G020560

Regulatory protein *(PATROL1) (1):
Soltu.DM.01G035720

G-protein-coupled receptor-like regulator *(7TM) (6):
Soltu.DM.06G014150, Soltu.DM.09G007200, Soltu.DM.08G005080, Soltu.DM.04G019620, Soltu.DM.10G023680, Soltu.DM.03G021720

Regulatory protein *(TVA) (4):
Soltu.DM.12G029370, Soltu.DM.02G018040, Soltu.DM.12G029430, Soltu.DM.07G024530

MapMan bin: Cell wall organisation > cellulose > cellulose synthase complex (CSC) > CSC trafficking
Identifier: 21.1.1.3
Parent bin: Cell wall organisation > cellulose > cellulose synthase complex (CSC)
Child terms with annotated genes: Cell wall organisation > cellulose > cellulose synthase complex (CSC) > CSC trafficking > regulatory protein *(SHOU4) (3); Cell wall organisation > cellulose > cellulose synthase complex (CSC) > CSC trafficking > regulatory protein *(PATROL1) (1); Cell wall organisation > cellulose > cellulose synthase complex (CSC) > CSC trafficking > G-protein-coupled receptor-like regulator *(7TM) (6); Cell wall organisation > cellulose > cellulose synthase complex (CSC) > CSC trafficking > regulatory protein *(TVA) (4)
